N-glycan degradation in Puccinia graminis f. sp. tritici CRL 75-36-700-3

Class: Glycan metabolism. Proteins placed by automatic annotation (unreviewed entries).

Other members. Genes: PGTG_01130 (E3JUS4), PGTG_20679 (H6QPC9)
